Menaquinone biosynthesis in Anaerococcus obesiensis

Class: Quinol/quinone metabolism. Proteins placed by automatic annotation (unreviewed entries).

Sub-pathway: menaquinol from 1,4-dihydroxy-2-naphthoate
Step 2 of 2: demethylmenaquinone methyltransferase (EC 2.1.1.163). Genes: menG (I6H46_02040, A0A7T7ZWA0)
  a 2-demethylmenaquinol + S-adenosyl-L-methionine = a menaquinol + S-adenosyl-L-homocysteine + H(+) [RHEA:42640]

Not placed at a step:
Other members. Genes: I6H46_02045 (A0A7T7ZVD4)
